Fatty acid beta-oxidation in Paraburkholderia caffeinitolerans

Class: Lipid metabolism. Proteins placed by automatic annotation (unreviewed entries).

Member: 3-hydroxyacyl-CoA dehydrogenase (EC 1.1.1.35). Genes: fadB_1 (LMG28688_00601, A0A6J5FFJ9), fadB_4 (LMG28688_04113, A0A6J5GB51), fadJ (LMG28688_04741, A0A6J5GD87), fadN (LMG28688_06401, A0A6J5GWX3)
  a (3S)-3-hydroxyacyl-CoA + NAD(+) = a 3-oxoacyl-CoA + NADH + H(+) [RHEA:22432]
Other members. Genes: echA8_4 (LMG28688_05496, A0A6J5GJR7)
